Response to cold temperature

Organism: Salvia hispanica
Source: Plant Reactome R-SHI-8879007; GO: response to cold (GO:0009409)

Inferred computationally, by protein orthology, from the curated rice pathway; names of forms and residue numbers follow that pathway's proteins.

Parent pathway: Responses to stimuli: abiotic stimuli and stresses

Steps (the source gives no order; links and order are inferred where one step's product is used by another):

(1) expression of MYB15 homolog
Outputs: g32417
Location: nucleoplasm
Leads to: step 2

(2) expression of CBF1 homolog
Outputs: CBF1 homolog
Location: nucleoplasm
Inhibitors (-): g32417
Where:
  CBF1 homolog = any of Homologues of CBF1 homolog, Homologues of DREB1G
  Homologues of CBF1 homolog = any of CBF1 homolog (g47669), CBF1 homolog (g16627), CBF1 homolog (g19226)
  Homologues of DREB1G = any of DREB1G (g47669), DREB1G (g16627), DREB1G (g19226)
Leads to: step 4

(3) expression of LOS2 homolog
Outputs: LOS2 homolog (g15158)
Location: nucleoplasm
Leads to: step 4

(4) expression of ZAT10 homolog
Outputs: Homologues of ZAT10 homolog
Location: nucleoplasm
Inhibitors (-): CBF1 homolog | LOS2 homolog (g15158)
Where:
  Homologues of ZAT10 homolog = any of g30629, g30345

(5) expression of HVA1 homolog
Outputs: HVA1 homolog (g16420)
Location: vacuolar lumen

(6) expression of FR6
Outputs: Homologues of FR6
Location: nucleoplasm
Where:
  Homologues of FR6 = any of g25451, g48127

Members (10): g15158, g16420, g16627, g19226, g25451, g30345, g30629, g32417, g47669, g48127